# Zfp1
Organism: Mus musculus (translated from human by orthology)
Evidence: text mining, prediction, high-throughput screens or automatic expansion of pathway diagrams; not curated as such by hand
Identifier: Q3UI68

Text-mined or predicted regulation:
- Prdm1 (PR domain zinc finger protein 1) induces transcription of Zfp1 [ExTRI; PMID 12626569]
- Transcription factors without a cited paper, each regulates transcription of Zfp1: E2f4, Egr1, Ets1, Foxa1, Foxp1, Tfap2c [PAZAR, DoRothEA confidence D]; Setdb1, Zfp110, Zfp369 [ReMap, DoRothEA confidence D]